Cholesterol metabolism in Urocitellus parryii

Class: Steroid metabolism. Proteins placed by automatic annotation (unreviewed entries).

Member: cholesterol monooxygenase (side-chain-cleaving) (EC 1.14.15.6). Genes: CYP11A1 (A0A8D2H467)
  6 reduced [adrenodoxin] + cholesterol + 3 O2 + 6 H(+) = 4-methylpentanal + pregnenolone + 6 oxidized [adrenodoxin] + 4 H2O [RHEA:35739]
  (20R,22R)-20,22-dihydroxycholesterol + 2 reduced [adrenodoxin] + O2 + 2 H(+) = 4-methylpentanal + pregnenolone + 2 oxidized [adrenodoxin] + 2 H2O [RHEA:34343]
  (22R)-hydroxycholesterol + 2 reduced [adrenodoxin] + O2 + 2 H(+) = (20R,22R)-20,22-dihydroxycholesterol + 2 oxidized [adrenodoxin] + H2O [RHEA:34339]
  2 reduced [adrenodoxin] + cholesterol + O2 + 2 H(+) = (22R)-hydroxycholesterol + 2 oxidized [adrenodoxin] + H2O [RHEA:34335]
Member: adrenodoxin-NADP(+) reductase (EC 1.18.1.6); ferredoxin--NAD(P)(+) reductase (naphthalene dioxygenase ferredoxin-specific) (EC 1.18.1.7); ferredoxin--NADP(+) reductase (EC 1.18.1.2). Genes: FDXR (A0A8D2INM9)
  2 reduced [adrenodoxin] + NADP(+) + H(+) = 2 oxidized [adrenodoxin] + NADPH [RHEA:42312]
  2 reduced [2Fe-2S]-[ferredoxin] + NADP(+) + H(+) = 2 oxidized [2Fe-2S]-[ferredoxin] + NADPH [RHEA:20125]
Member: glucosylceramidase (EC 3.2.1.45); galactosylceramidase (EC 3.2.1.46). Genes: GBA1 (A0A8D2GVK2)
  a beta-D-galactosyl-(1<->1')-N-acylsphing-4-enine + cholesterol = cholesteryl 3-beta-D-galactoside + an N-acylsphing-4-enine [RHEA:70235]
  1-(beta-D-galactosyl)-N-dodecanoylsphing-4-enine + cholesterol = cholesteryl 3-beta-D-galactoside + N-dodecanoylsphing-4-enine [RHEA:70255]
  a beta-D-glucosyl-(1<->1')-N-acylsphing-4-enine + H2O = an N-acylsphing-4-enine + D-glucose [RHEA:13269]
  a beta-D-galactosyl-(1<->1')-N-acylsphing-4-enine + H2O = D-galactose + an N-acylsphing-4-enine [RHEA:14297]
  a beta-D-glucosyl-(1<->1')-N-acylsphing-4-enine + cholesterol = cholesteryl 3-beta-D-glucoside + an N-acylsphing-4-enine [RHEA:58264]
  cholesteryl 3-beta-D-glucoside + H2O = cholesterol + D-glucose [RHEA:11956]
  beta-D-glucosyl-N-(9Z-octadecenoyl)-sphing-4E-enine + cholesterol = N-(9Z-octadecenoyl)-sphing-4-enine + cholesteryl 3-beta-D-glucoside [RHEA:58324]
  beta-D-glucosyl-(1<->1)-N-octadecanoylsphing-4-enine + cholesterol = cholesteryl 3-beta-D-glucoside + N-octadecanoylsphing-4-enine [RHEA:70311]
  a beta-D-xylosyl-(1<->1')-N-acylsphing-4-enine + cholesterol = cholesteryl 3-beta-D-xyloside + an N-acylsphing-4-enine [RHEA:70239]
  beta-D-glucosyl-N-octanoylsphing-4E-enine + cholesterol = N-octanoylsphing-4-enine + cholesteryl 3-beta-D-glucoside [RHEA:70303]
  beta-D-glucosyl-(1<->1')-N-(15Z-tetracosenoyl)-sphing-4-enine + cholesterol = N-(15Z-tetracosenoyl)-sphing-4-enine + cholesteryl 3-beta-D-glucoside [RHEA:70315]
  beta-D-xylosyl-(1<->1')-N-(9Z-octadecenoyl)-sphing-4-enine + cholesterol = cholesteryl 3-beta-D-xyloside + N-(9Z-octadecenoyl)-sphing-4-enine [RHEA:70251]
  beta-D-glucosyl-N-dodecanoylsphing-4-enine + cholesterol = N-dodecanoylsphing-4-enine + cholesteryl 3-beta-D-glucoside [RHEA:70307]
Other members. Genes: STAR (A0A8D2KQJ7)
